Organism: Roseateles saccharophilus. Proteins placed by automatic annotation (unreviewed entries).

Sub-pathway: L-tryptophan from chorismate
Step 1 of 5: anthranilate synthase (EC 4.1.3.27). Genes: trpE (EV671_1011110, A0A4R3UYK6)
  chorismate + L-glutamine = anthranilate + pyruvate + L-glutamate + H(+) [RHEA:21732]
Step 2 of 5: anthranilate phosphoribosyltransferase (EC 2.4.2.18). Genes: trpD (EV671_1011113, A0A4R3V2K3)
  N-(5-phospho-beta-D-ribosyl)anthranilate + diphosphate = 5-phospho-alpha-D-ribose 1-diphosphate + anthranilate [RHEA:11768]
Step 3 of 5: phosphoribosylanthranilate isomerase (EC 5.3.1.24). Genes: trpF (EV671_1002191, A0A4R3VJG5)
  N-(5-phospho-beta-D-ribosyl)anthranilate = 1-(2-carboxyphenylamino)-1-deoxy-D-ribulose 5-phosphate [RHEA:21540]
Step 4 of 5: indole-3-glycerol-phosphate synthase (EC 4.1.1.48). Genes: trpC (EV671_1011114, A0A4V2VR90)
  1-(2-carboxyphenylamino)-1-deoxy-D-ribulose 5-phosphate + H(+) = (1S,2R)-1-C-(indol-3-yl)glycerol 3-phosphate + CO2 + H2O [RHEA:23476]
Step 5 of 5: tryptophan synthase (EC 4.2.1.20). Genes: trpA (EV671_1002193, A0A4R3VHU8), trpB (EV671_1002192, A0A4V2VSV9)
  (1S,2R)-1-C-(indol-3-yl)glycerol 3-phosphate + L-serine = D-glyceraldehyde 3-phosphate + L-tryptophan + H2O [RHEA:10532]

Pathway: L-tryptophan biosynthesis (amino-acid biosynthesis) in Roseateles saccharophilus.
